One subsystem of EMBL GEMs Pseudoruegeria sabulilitoris GJMS 35, a genome-scale metabolic model of Pseudoruegeria sabulilitoris GJMS 35: 13 reactions and 18 genes.
The model file names no subsystems; reactions are grouped by the subsystem or pathway that their identifiers have in BiGG, VMH, KEGG or MetaCyc, so a group may be only a fragment of its pathway.

1. Acetate kinase, EC 2.7.2.15
   Acetate + ATP <=> Acetyl phosphate + ADP  (cytosol)
   Genes: WP_068309056.1 or WP_068318240.1

2. Phosphotransacetylase, EC 2.3.1.8
   Acetyl-CoA + Phosphate <=> Acetyl phosphate + Coenzyme A  (cytosol)
   Genes: WP_068309611.1 or WP_068313929.1

3. Acetyl-CoA synthetase, EC 6.2.1.1
   Acetate + ATP + Coenzyme A => Acetyl-CoA + AMP + Diphosphate  (cytosol)
   Genes: WP_068309464.1 or WP_068311418.1

4. Acetaldehyde dehydrogenase (acetylating), EC 1.2.1.10
   Acetaldehyde + Coenzyme A + Nicotinamide adenine dinucleotide <=> Acetyl-CoA + H+ + Nicotinamide adenine dinucleotide - reduced  (cytosol)
   Genes: WP_068312782.1 or WP_068314209.1

5. Acetaldehyde dehydrogenase
   Acetyl-CoA + 2 H+ + 2 Nicotinamide adenine dinucleotide - reduced => Coenzyme A + Ethanol + 2 Nicotinamide adenine dinucleotide  (cytosol)
   Genes: WP_068312782.1 or WP_068314209.1

6. Alcohol dehydrogenase (ethanol), EC 1.1.1.71
   Ethanol + Nicotinamide adenine dinucleotide <=> Acetaldehyde + H+ + Nicotinamide adenine dinucleotide - reduced  (cytosol)
   Genes: WP_068309488.1 or WP_068310133.1 or WP_068312782.1 or WP_068312872.1 or WP_068314209.1 or WP_068317030.1

7. Alcohol dehydrogenase  reverse rxn  acetaldehyde   ethanol, EC 1.1.1.71
   Acetaldehyde + H+ + Nicotinamide adenine dinucleotide - reduced => Ethanol + Nicotinamide adenine dinucleotide  (cytosol)
   Genes: WP_068309488.1 or WP_068310133.1 or WP_068314209.1 or WP_068317030.1

8. Succinyl-CoA:acetate CoA transferase, EC 2.8.3.18
   Acetate + Succinyl-CoA <=> Acetyl-CoA + Succinate  (cytosol)
   Genes: WP_068309846.1

9. Aldose reductase (acetol)
   Acetol + H+ + Nicotinamide adenine dinucleotide phosphate - reduced => (S)-Propane-1,2-diol + Nicotinamide adenine dinucleotide phosphate  (cytosol)

10. D-Lactaldehyde NAD+ oxidoreductase (glutathione-formylating)
   Reduced glutathione + D-Lactaldehyde + Nicotinamide adenine dinucleotide <=> H+ + (R)-S-Lactoylglutathione + Nicotinamide adenine dinucleotide - reduced  (cytosol)
   Genes: WP_068312872.1

11. Oxaloacetate decarboxylase, EC 4.1.1.3
   H+ + Oxaloacetate => CO2 + Pyruvate  (cytosol)
   Genes: WP_068310389.1

12. Pyruvate formate lyase, EC 2.3.1.54
   Coenzyme A + Pyruvate => Acetyl-CoA + Formate  (cytosol)
   Genes: WP_068311296.1 or (WP_068311294.1 and WP_068311296.1)

13. Pyruvate flavodoxin oxidoreductase, EC 1.2.7.-, 1.2.7.1
   Coenzyme A + H+ + Pyruvate + Flavodoxin (oxidized) - obsolete => Acetyl-CoA + CO2 + Flavodoxin (reduced) - obsolete  (cytosol)
   Genes: WP_068309317.1 and WP_082738906.1

Subsystem: Pyruvate metabolism